One subsystem of EMBL GEMs Brevundimonas naejangsanensis B1, a genome-scale metabolic model of Brevundimonas naejangsanensis B1: 10 reactions and 11 genes.
The model file names no subsystems; reactions are grouped by the subsystem or pathway that their identifiers have in BiGG, VMH, KEGG or MetaCyc, so a group may be only a fragment of its pathway.

- CoA + S Succinyldihydrolipoamide => Succinyl-CoA + Dihydrolipoamide in the cytosol. Oxoglutarate dehydrogenase (dihydrolipoamide S-succinyltransferase) (EC 2.3.1.61), encoded by WP_025976306.1.
- ATP + CoA + Succinate <=> ADP + Phosphate + Succinyl-CoA in the cytosol. Succinyl-CoA synthetase (ADP-forming) (EC 6.2.1.5), encoded by WP_025976308.1 and WP_025976309.1.
- Fumarate + H2O <=> L-Malate in the cytosol. Fumarase (EC 4.2.1.2), encoded by WP_025977480.1.
- L-Malate + NAD+ <=> H+ + NADH + Oxaloacetate in the cytosol. Malate dehydrogenase (EC 1.1.1.37), encoded by WP_025976503.1.
- Acetyl-CoA + H2O + Oxaloacetate => Citrate + CoA + H+ in the cytosol. Citrate synthase (EC 2.3.3.3), encoded by WP_025977401.1.
- Citrate <=> Isocitrate in the cytosol. Aconitase (EC 4.2.1.3), encoded by WP_025976472.1 or (WP_025977523.1 and WP_025977524.1).
- Cis-Aconitate + H2O <=> Isocitrate in the cytosol. Aconitase (half-reaction B, Isocitrate hydro-lyase) (EC 4.2.1.3), encoded by WP_025976472.1.
- Isocitrate + NADP+ <=> 2-Oxoglutarate + CO2 + NADPH in the cytosol. Isocitrate dehydrogenase (NADP) (EC 1.1.1.42), encoded by WP_025977968.1.
- Citrate <=> Cis-Aconitate + H2O in the cytosol. Aconitase (half-reaction A, Citrate hydro-lyase) (EC 4.2.1.3), encoded by WP_025976472.1.
- FADH2 + Fumarate => FAD + Succinate in the cytosol. Succinate dehydrogenase (EC 1.3.5.1), encoded by WP_025977709.1.

Subsystem: Citric Acid Cycle